Tetrahydrofolylpolyglutamate biosynthesis in Debaryomyces fabryi

Class: Cofactor biosynthesis. Proteins placed by automatic annotation (unreviewed entries).

Member: tetrahydrofolate synthase (EC 6.3.2.17). Genes: AC631_02098 (A0A0V1Q0Z0)
  (6S)-5,6,7,8-tetrahydrofolyl-(gamma-L-Glu)(n) + L-glutamate + ATP = (6S)-5,6,7,8-tetrahydrofolyl-(gamma-L-Glu)(n+1) + ADP + phosphate + H(+) [RHEA:10580]
Member: dihydrofolate synthase (EC 6.3.2.12). Genes: AC631_00769 (A0A0V1Q4R9)
  7,8-dihydropteroate + L-glutamate + ATP = 7,8-dihydrofolate + ADP + phosphate + H(+) [RHEA:23584]
